Organism: Tricholomella constricta. Proteins placed by automatic annotation (unreviewed entries).

Sub-pathway: glutathione from L-cysteine and L-glutamate
Step 1 of 2: glutamate--cysteine ligase (EC 6.3.2.2). Genes: D9615_004637 (A0A8H5M473)
  L-cysteine + L-glutamate + ATP = gamma-L-glutamyl-L-cysteine + ADP + phosphate + H(+) [RHEA:13285]
Step 2 of 2: glutathione synthase (EC 6.3.2.3). Genes: D9615_002766 (A0A8H5HFX9)
  gamma-L-glutamyl-L-cysteine + glycine + ATP = glutathione + ADP + phosphate + H(+) [RHEA:13557]

Pathway: glutathione biosynthesis (sulfur metabolism) in Tricholomella constricta.
